Path2Models BMID000000142661: Glycerophospholipid metabolism
Organism: Erwinia sp. (strain Ejp617)
29 reactions and 19 genes.
The model assigns no subsystems; reactions are grouped by the KEGG pathway of their KEGG reaction, so a group may be only a fragment of its pathway. Arrows are two-way because the pipeline did not curate directions.

1. CDP-diacylglycerol:L-serine 3-phosphatidyltransferase, EC 2.7.8.8
   H(+) + CMP + 3-sn-phosphatidyl-L-serine <-> a CDP-diacylglycerol + L-serine  (intracellular)
   Genes: EJP617_01850

2. CTP:phosphatidate cytidyltransferase, EC 2.7.7.41
   H(+) + diphosphate(3-) + a CDP-diacylglycerol <-> H(+) + a 1,2-diacylglycerol-3-phosphate + CTP(3-)  (intracellular)
   Genes: EJP617_02130

3. acyl-CoA:1-acyl-sn-glycerol-3-phosphate 2-O-acyltransferase, EC 2.3.1.51
   a 1,2-diacylglycerol-3-phosphate + CoA <-> 1-acyl-sn-glycerol 3-phosphate + acyl-CoA  (intracellular)
   Genes: EJP617_16100

4. acyl-CoA:sn-glycerol-3-phosphate 1-O-acyltransferase, EC 2.3.1.15
   CoA + 1-acyl-sn-glycerol 3-phosphate <-> acyl-CoA + sn-glycerol 3-phosphate(2-)  (intracellular)
   Genes: EJP617_08130 or EJP617_15740 or EJP617_25720

5. sn-Glycero-3-phosphoethanolamine glycerophosphohydrolase, EC 3.1.4.2, 3.1.4.46
   H2O + sn-glycero-3-phosphoethanolamine zwitterion <-> H(+) + ethanolamine + sn-glycerol 3-phosphate(2-)  (intracellular)
   Genes: EJP617_09570

6. L-1-phosphatidylethanolamine:L-serine phosphatidyltransferase, EC 2.7.8.29
   ethanolamine + 3-sn-phosphatidyl-L-serine <-> sn-glycero-3-phosphoethanolamine zwitterion + L-serine  (intracellular)
   Genes: EJP617_06120

7. Phosphatidylethanolamine 2-acylhydrolase, EC 3.1.1.4
   H2O + sn-glycero-3-phosphoethanolamine zwitterion <-> H(+) + fatty acid anion + 1-acyl-sn-glycero-3-phosphoethanolamine  (intracellular)
   Genes: EJP617_14080

8. Phosphatidylcholine 1-acylhydrolase, EC 3.1.1.32
   H(+) + 2-acylglycerophosphocholine + fatty acid anion <-> H(+) + a 1,2-diacyl-sn-glycero-3-phosphocholine + H2O  (intracellular)
   Genes: EJP617_14080

9. Phosphatidylcholine 2-acylhydrolase, EC 3.1.1.4
   H(+) + fatty acid anion + 1-acylglycerophosphocholine <-> H(+) + a 1,2-diacyl-sn-glycero-3-phosphocholine + H2O  (intracellular)
   Genes: EJP617_14080

10. Phosphatidylserine 1-acylhydrolase, EC 3.1.1.32
   H2O + 3-sn-phosphatidyl-L-serine <-> 2-acyl-sn-glycero-3-phosphoserine + fatty acid anion  (intracellular)
   Genes: EJP617_14080

11. Phosphatidylethanolamine 1-acylhydrolase, EC 3.1.1.32
   H2O + sn-glycero-3-phosphoethanolamine zwitterion <-> H(+) + fatty acid anion + 2-acyl-sn-glycero-3-phosphoethanolamine  (intracellular)
   Genes: EJP617_14080

12. 1-Acyl-sn-glycero-3-phosphoethanolamine aldehydohydrolase, EC 3.1.1.5
   H2O + 1-acyl-sn-glycero-3-phosphoethanolamine <-> H(+) + sn-glycero-3-phosphoethanolamine zwitterion + fatty acid anion  (intracellular)
   Genes: EJP617_14110

13. L-2-Lysophosphatidylethanolamine aldehydohydrolase, EC 3.1.1.5
   H2O + 2-acyl-sn-glycero-3-phosphoethanolamine <-> sn-glycero-3-phosphoethanolamine zwitterion + fatty acid anion  (intracellular)
   Genes: EJP617_14110

14. R02744, EC 3.1.1.5
   H2O + 2-acylglycerophosphocholine <-> H(+) + L-alpha-glycerophosphocholine + fatty acid anion  (intracellular)
   Genes: EJP617_14110

15. 1-Acyl-sn-glycero-3-phosphocholine acylhydrolase, EC 3.1.1.4, 3.1.1.5
   H2O + 1-acylglycerophosphocholine <-> L-alpha-glycerophosphocholine + fatty acid anion  (intracellular)
   Genes: EJP617_14110

16. sn-Glycero-3-phosphocholine glycerophosphohydrolase, EC 3.1.4.2, 3.1.4.46
   H2O + L-alpha-glycerophosphocholine <-> H(+) + sn-glycerol 3-phosphate(2-) + choline  (intracellular)
   Genes: EJP617_09570

17. sn-Glycerol-3-phosphate:NAD+ 2-oxidoreductase, EC 1.1.1.261, 1.1.1.8, 1.1.1.94
   H(+) + NADH(2-) + glycerone phosphate <-> sn-glycerol 3-phosphate(2-) + NAD(+)  (intracellular)
   Genes: EJP617_12620

18. sn-Glycerol-3-phosphate:NADP+ 2-oxidoreductase, EC 1.1.1.261, 1.1.1.94
   H(+) + NADPH + glycerone phosphate <-> NADP(+) + sn-glycerol 3-phosphate(2-)  (intracellular)
   Genes: EJP617_12620

19. sn-Glycerol-3-phosphate:(acceptor) 2-oxidoreductase, EC 1.1.5.3, 1.1.99.5
   H(+) + sn-glycerol 3-phosphate(2-) + FAD <-> H(+) + FADH2 + glycerone phosphate  (intracellular)
   Genes: EJP617_09370

20. Phosphatidylglycerophosphate phosphohydrolase, EC 3.1.3.27
   H2O + 3-(3-sn-phosphatidyl)-sn-glycerol 1-phosphate <-> sn-glycerol 3-phosphate(2-) + phosphate  (intracellular)
   Genes: EJP617_20900 or EJP617_30070

21. CDP-diacylglycerol:sn-glycerol-3-phosphate 3-phosphatidyltransferase, EC 2.7.8.5
   H(+) + CMP + 3-(3-sn-phosphatidyl)-sn-glycerol 1-phosphate <-> a CDP-diacylglycerol + sn-glycerol 3-phosphate(2-)  (intracellular)
   Genes: EJP617_25160

22. CDP-diacylglycerol phosphatidylhydrolase, EC 3.6.1.26
   H2O + a CDP-diacylglycerol <-> 2 H(+) + a 1,2-diacylglycerol-3-phosphate + CMP  (intracellular)
   Genes: EJP617_12710

23. ATP:1,2-diacylglycerol 3-phosphotransferase, EC 2.7.1.107
   H(+) + a 1,2-diacylglycerol-3-phosphate + ADP <-> ATP + 1,2-diacyl-sn-glycerol  (intracellular)
   Genes: EJP617_08120

24. 1,2-diacyl-sn-glycerol 3-phosphate phosphohydrolase, EC 3.1.3.4, 3.1.3.81
   1,2-diacyl-sn-glycerol + phosphate <-> a 1,2-diacylglycerol-3-phosphate + H2O  (intracellular)
   Genes: EJP617_08120

25. CTP:1,2-diacyl-sn-glycerol 3-phosphotransferase, EC 2.7.1.174
   H(+) + a 1,2-diacylglycerol-3-phosphate + CDP <-> 1,2-diacyl-sn-glycerol + CTP(3-)  (intracellular)
   Genes: EJP617_08120

26. CDP-diacylglycerol:phosphatidylglycerol 3-phosphatidyltransferase, EC 2.7.8.-, 2.7.8.5
   H(+) + CMP + a cardiolipin <-> a CDP-diacylglycerol + sn-glycerol 3-phosphate(2-)  (intracellular)
   Genes: EJP617_30340

27. R07390, EC 2.7.8.-
   alditol + a cardiolipin <-> 2 sn-glycerol 3-phosphate(2-)  (intracellular)
   Genes: EJP617_30340

28. Phsophatidyl-L-serine carboxy-lyase, EC 4.1.1.65
   H(+) + 3-sn-phosphatidyl-L-serine <-> CO(2) + sn-glycero-3-phosphoethanolamine zwitterion  (intracellular)
   Genes: EJP617_06120

29. 2-Acyl-sn-glycero-3-phosphoethanolamine O-acyltransferase, EC 2.3.1.40
   2-acyl-sn-glycero-3-phosphoethanolamine + acyl-[acyl-carrier protein] <-> sn-glycero-3-phosphoethanolamine zwitterion + holo-[acyl-carrier protein]  (intracellular)
   Genes: EJP617_18510

Genes: EJP617_01850, EJP617_16100, EJP617_08130, EJP617_15740, EJP617_25720, EJP617_08120, EJP617_14080, EJP617_09570, EJP617_12620, EJP617_09370, EJP617_20900, EJP617_30070, EJP617_14110, EJP617_02130, EJP617_06120, EJP617_18510, EJP617_12710, EJP617_25160, EJP617_30340